Target: Dnajc5
Organism: Rattus norvegicus (translated from human by orthology)
Evidence: text mining, prediction, high-throughput screens or automatic expansion of pathway diagrams; not curated as such by hand
Identifier: P60905
Protein name: DnaJ homolog subfamily C member 5

Text-mined or predicted regulation:
- F7FJ32 acts on Dnajc5 [NetworKIN; PMID 17570479]
- Rps6ka3 acts on Dnajc5 [NetworKIN; PMID 17570479]
- Transcription factors without a cited paper, each regulates transcription of Dnajc5: A0A8I5ZMQ8, Esr1, Ets1, Foxa1, Hnf4a, Mitf, Tfap2c [PAZAR, DoRothEA confidence D]; Egr1 [JASPAR, PAZAR, DoRothEA confidence C]
- Phosphorylation at Ser10 by Rps6ka3 [KEA; PMID 17570479]; F7FJ32 [KEA; PMID 17570479]